# Lysine biosynthesis - Blattabacterium cuenoti
KEGG pathway blp00300
Organism: Blattabacterium cuenoti (Prokaryotes > Bacteria > Bacteroidota > Blattabacterium)
Genes are placed on KEGG's reference pathway by orthology. The organism may not use every step.
Class: Metabolism > Amino acid metabolism

Lysine biosynthesis, DAP aminotransferase pathway, aspartate => lysine (module M00527, complete in this genome)
(1) L-Aspartate => 4-Phospho-L-aspartate. ATP + L-Aspartate <=> ADP + 4-Phospho-L-aspartate (R00480, EC 2.7.2.4). Catalysed by bifunctional aspartokinase / homoserine dehydrogenase 1: thrA (BPAA_141).
(2) 4-Phospho-L-aspartate => L-Aspartate 4-semialdehyde. L-Aspartate 4-semialdehyde + Orthophosphate + NADP+ <=> 4-Phospho-L-aspartate + NADPH + H+ (R02291, EC 1.2.1.11). Catalysed by aspartate-semialdehyde dehydrogenase: asd (BPAA_345).
(3) L-Aspartate 4-semialdehyde => (2S,4S)-4-Hydroxy-2,3,4,5-tetrahydrodipicolinate. L-Aspartate 4-semialdehyde + Pyruvate <=> (2S,4S)-4-Hydroxy-2,3,4,5-tetrahydrodipicolinate + H2O (R10147, EC 4.3.3.7). Catalysed by 4-hydroxy-tetrahydrodipicolinate synthase: dapA (BPAA_425).
(4) (2S,4S)-4-Hydroxy-2,3,4,5-tetrahydrodipicolinate => 2,3,4,5-Tetrahydrodipicolinate. 2,3,4,5-Tetrahydrodipicolinate + NAD+ + H2O <=> (2S,4S)-4-Hydroxy-2,3,4,5-tetrahydrodipicolinate + NADH + H+ (R04198, EC 1.17.1.8). Catalysed by 4-hydroxy-tetrahydrodipicolinate reductase: dapB (BPAA_086). Alternatively: 2,3,4,5-Tetrahydrodipicolinate + NADP+ + H2O <=> (2S,4S)-4-Hydroxy-2,3,4,5-tetrahydrodipicolinate + NADPH + H+ (R04199, EC 1.17.1.8). Catalysed by 4-hydroxy-tetrahydrodipicolinate reductase: dapB.
(5) 2,3,4,5-Tetrahydrodipicolinate <=> LL-2,6-Diaminoheptanedioate. LL-2,6-Diaminoheptanedioate + 2-Oxoglutarate <=> 2,3,4,5-Tetrahydrodipicolinate + L-Glutamate + H2O (R07613, EC 2.6.1.83). Catalysed by LL-diaminopimelate aminotransferase: BPAA_302.
(6) LL-2,6-Diaminoheptanedioate <=> meso-2,6-Diaminoheptanedioate (R02735, EC 5.1.1.7). Catalysed by diaminopimelate epimerase: dapF (BPAA_247).
(7) meso-2,6-Diaminoheptanedioate => L-Lysine. meso-2,6-Diaminoheptanedioate <=> L-Lysine + CO2 (R00451, EC 4.1.1.20). Catalysed by diaminopimelate decarboxylase: lysA (BPAA_313).

Lysine biosynthesis, succinyl-DAP pathway, aspartate => lysine (module M00016, partly present)
(1) L-Aspartate => 4-Phospho-L-aspartate. Reaction R00480 (thrA), as in step 1 of module M00527.
(2) 4-Phospho-L-aspartate => L-Aspartate 4-semialdehyde. Reaction R02291 (asd), as in step 2 of module M00527.
(3) L-Aspartate 4-semialdehyde => (2S,4S)-4-Hydroxy-2,3,4,5-tetrahydrodipicolinate. Reaction R10147 (dapA), as in step 3 of module M00527.
(4) (2S,4S)-4-Hydroxy-2,3,4,5-tetrahydrodipicolinate => 2,3,4,5-Tetrahydrodipicolinate. Reaction R04198 (dapB), as in step 4 of module M00527. Alternatively: Reaction R04199 (dapB), as in step 4 of module M00527.
(5) 2,3,4,5-Tetrahydrodipicolinate => N-Succinyl-2-L-amino-6-oxoheptanedioate. Succinyl-CoA + 2,3,4,5-Tetrahydrodipicolinate + H2O <=> CoA + N-Succinyl-2-L-amino-6-oxoheptanedioate (R04365, EC 2.3.1.117). Catalysed by 2,3,4,5-tetrahydropyridine-2,6-dicarboxylate N-succinyltransferase: dapD (BPAA_176).
(6) N-Succinyl-2-L-amino-6-oxoheptanedioate <=> N-Succinyl-LL-2,6-diaminoheptanedioate. N-Succinyl-LL-2,6-diaminoheptanedioate + 2-Oxoglutarate <=> N-Succinyl-2-L-amino-6-oxoheptanedioate + L-Glutamate (R04475, EC 2.6.1.17). Catalysed by acetylornithine/N-succinyldiaminopimelate aminotransferase: BPAA_017, argD (BPAA_329).
(7) N-Succinyl-LL-2,6-diaminoheptanedioate => LL-2,6-Diaminoheptanedioate. Reaction R02734. No gene is listed for this step.
(8) LL-2,6-Diaminoheptanedioate <=> meso-2,6-Diaminoheptanedioate. Reaction R02735 (dapF), as in step 6 of module M00527.
(9) meso-2,6-Diaminoheptanedioate => L-Lysine. Reaction R00451 (lysA), as in step 7 of module M00527.

Further reactions
meso-2,6-Diaminoheptanedioate => UDP-N-acetylmuramoyl-L-alanyl-gamma-D-glutamyl-meso-2,6-diaminopimelate. ATP + UDP-N-acetylmuramoyl-L-alanyl-D-glutamate + meso-2,6-Diaminoheptanedioate <=> ADP + Orthophosphate + UDP-N-acetylmuramoyl-L-alanyl-gamma-D-glutamyl-meso-2,6-diaminopimelate (R02788, EC 6.3.2.13). Catalysed by UDP-N-acetylmuramoyl-L-alanyl-D-glutamate--2,6-diaminopimelate ligase: murE (BPAA_254).
UDP-N-acetylmuramoyl-L-alanyl-gamma-D-glutamyl-meso-2,6-diaminopimelate => UDP-N-acetylmuramoyl-L-alanyl-D-glutamyl-6-carboxy-L-lysyl-D-alanyl-D-alanine. ATP + UDP-N-acetylmuramoyl-L-alanyl-gamma-D-glutamyl-meso-2,6-diaminopimelate + D-Alanyl-D-alanine <=> ADP + Orthophosphate + UDP-N-acetylmuramoyl-L-alanyl-D-glutamyl-6-carboxy-L-lysyl-D-alanyl-D-alanine (R04617, EC 6.3.2.10). Catalysed by UDP-N-acetylmuramoyl-tripeptide--D-alanyl-D-alanine ligase: murF (BPAA_534).
L-Homoserine <=> L-Aspartate 4-semialdehyde. L-Homoserine + NAD+ <=> L-Aspartate 4-semialdehyde + NADH + H+ (R01773, EC 1.1.1.3). Catalysed by bifunctional aspartokinase / homoserine dehydrogenase 1: thrA.
L-Homoserine <=> L-Aspartate 4-semialdehyde. L-Homoserine + NADP+ <=> L-Aspartate 4-semialdehyde + NADPH + H+ (R01775, EC 1.1.1.3). Catalysed by bifunctional aspartokinase / homoserine dehydrogenase 1: thrA.

Compounds on the reference map, across all species
Acetyl-CoA; 2-Oxoglutarate; L-Lysine; L-Aspartate; L-Homoserine; 2-Oxoadipate; L-Aspartate 4-semialdehyde; N6-(L-1,3-Dicarboxypropyl)-L-lysine; LL-2,6-Diaminoheptanedioate; meso-2,6-Diaminoheptanedioate; L-2-Aminoadipate; (R)-2-Hydroxybutane-1,2,4-tricarboxylate; 4-Phospho-L-aspartate; L-2-Amino-6-oxoheptanedioate; 2,3,4,5-Tetrahydrodipicolinate; (Z)-But-1-ene-1,2,4-tricarboxylate; L-2-Aminoadipate 6-semialdehyde; N6-Acetyl-LL-2,6-diaminoheptanedioate; N-Succinyl-LL-2,6-diaminoheptanedioate; N-Succinyl-2-L-amino-6-oxoheptanedioate; UDP-N-acetylmuramoyl-L-alanyl-gamma-D-glutamyl-meso-2,6-diaminopimelate; UDP-N-acetylmuramoyl-L-alanyl-D-glutamyl-6-carboxy-L-lysyl-D-alanyl-D-alanine; alpha-Aminoadipoyl-S-acyl enzyme; N-Acetyl-L-2-amino-6-oxopimelate; L-2-Aminoadipate adenylate; Homoisocitrate; L-Pyrrolysine; LysW-gamma-L-alpha-aminoadipate; LysW-gamma-L-alpha-aminoadipyl 6-phosphate; LysW-gamma-L-alpha-aminoadipate 6-semialdehyde; LysW-gamma-L-lysine; (2S,4S)-4-Hydroxy-2,3,4,5-tetrahydrodipicolinate; (2R,3R)-3-Methylornithine; (2R,3R)-3-Methylornithinyl-N6-lysine; (2R,3R)-3-Methylglutamyl-5-semialdehyde-N6-lysine

Modules complete in this genome
Lysine biosynthesis, DAP aminotransferase pathway, aspartate => lysine (M00527)

Related pathways
Glycolysis / Gluconeogenesis; Citrate cycle (TCA cycle); Alanine, aspartate and glutamate metabolism; Glycine, serine and threonine metabolism; Lysine degradation; Peptidoglycan biosynthesis; Pyruvate metabolism
